Pathway: Valine, leucine and isoleucine biosynthesis - Halomicrobium sp. LC1Hm
KEGG pathway hall00290
Organism: Halomicrobium sp. LC1Hm (Prokaryotes > Archaea > Methanobacteriota > Halomicrobium)
Projected from a reference pathway through KEGG orthologs, so not all of it need apply to this organism.
Class: Metabolism > Amino acid metabolism

[Valine/isoleucine biosynthesis, pyruvate => valine / 2-oxobutanoate => isoleucine (module M00019, complete in this genome)]
Step 1: Pyruvate => (S)-2-Acetolactate. (S)-2-Acetolactate + CO2 <=> 2 Pyruvate (R00226, EC 2.2.1.6). Catalysed by acetolactate synthase I/II/III large subunit: ilvB (LC1Hm_2000), ilvB2 (LC1Hm_2855); acetolactate synthase I/III small subunit: ilvH (LC1Hm_2001).
Step 2: (S)-2-Acetolactate <=> 3-Hydroxy-3-methyl-2-oxobutanoic acid (R05071, EC 1.1.1.86). Catalysed by ketol-acid reductoisomerase: ilvC (LC1Hm_2002).
Step 3: 3-Hydroxy-3-methyl-2-oxobutanoic acid <=> (R)-2,3-Dihydroxy-3-methylbutanoate. (R)-2,3-Dihydroxy-3-methylbutanoate + NADP+ <=> 3-Hydroxy-3-methyl-2-oxobutanoic acid + NADPH + H+ (R04440, EC 1.1.1.86). Catalysed by ketol-acid reductoisomerase: ilvC.
- Alternative to steps 2-3: (S)-2-Acetolactate => (R)-2,3-Dihydroxy-3-methylbutanoate. (R)-2,3-Dihydroxy-3-methylbutanoate + NADP+ <=> (S)-2-Acetolactate + NADPH + H+ (R04439, EC 1.1.1.86). Catalysed by ketol-acid reductoisomerase: ilvC.
Step 4: (R)-2,3-Dihydroxy-3-methylbutanoate => 3-Methyl-2-oxobutanoic acid. (R)-2,3-Dihydroxy-3-methylbutanoate <=> 3-Methyl-2-oxobutanoic acid + H2O (R04441, EC 4.2.1.9). Catalysed by dihydroxy-acid dehydratase: ilvD (LC1Hm_0568).
Step 5: 3-Methyl-2-oxobutanoic acid => L-Valine. L-Valine + 2-Oxoglutarate <=> 3-Methyl-2-oxobutanoic acid + L-Glutamate (R01214, EC 2.6.1.42). Catalysed by branched-chain amino acid aminotransferase: ilvE (LC1Hm_0130), ilvE2 (LC1Hm_2279).
Step 6: New starting compound: 2-Oxobutanoate => (S)-2-Aceto-2-hydroxybutanoate. Pyruvate + 2-Oxobutanoate <=> (S)-2-Aceto-2-hydroxybutanoate + CO2 (R08648, EC 2.2.1.6). Catalysed by acetolactate synthase I/II/III large subunit: ilvB, ilvB2; acetolactate synthase I/III small subunit: ilvH.
Step 7: (S)-2-Aceto-2-hydroxybutanoate <=> (R)-3-Hydroxy-3-methyl-2-oxopentanoate (R05069, EC 1.1.1.86). Catalysed by ketol-acid reductoisomerase: ilvC.
Step 8: (R)-3-Hydroxy-3-methyl-2-oxopentanoate <=> (R)-2,3-Dihydroxy-3-methylpentanoate. (R)-2,3-Dihydroxy-3-methylpentanoate + NADP+ <=> (R)-3-Hydroxy-3-methyl-2-oxopentanoate + NADPH + H+ (R05068, EC 1.1.1.86). Catalysed by ketol-acid reductoisomerase: ilvC.
Step 9: (R)-2,3-Dihydroxy-3-methylpentanoate => (S)-3-Methyl-2-oxopentanoic acid. (R)-2,3-Dihydroxy-3-methylpentanoate <=> (S)-3-Methyl-2-oxopentanoic acid + H2O (R05070, EC 4.2.1.9). Catalysed by dihydroxy-acid dehydratase: ilvD.
Step 10: (S)-3-Methyl-2-oxopentanoic acid => L-Isoleucine. L-Isoleucine + 2-Oxoglutarate <=> (S)-3-Methyl-2-oxopentanoic acid + L-Glutamate (R02199, EC 2.6.1.42). Catalysed by branched-chain amino acid aminotransferase: ilvE, ilvE2.

[Isoleucine biosynthesis, pyruvate => 2-oxobutanoate (module M00535, complete in this genome)]
Step 1: Pyruvate => (R)-2-Methylmalate. Acetyl-CoA + Pyruvate + H2O <=> (R)-2-Methylmalate + CoA (R07399, EC 2.3.3.21). Catalysed by (R)-citramalate synthase: cimA (LC1Hm_2585).
Step 2: (R)-2-Methylmalate => 2-Methylmaleate. (R)-2-Methylmalate <=> 2-Methylmaleate + H2O (R03896, EC 4.2.1.35). Catalysed by 3-isopropylmalate/(R)-2-methylmalate dehydratase large subunit: leuC (LC1Hm_2004); 3-isopropylmalate/(R)-2-methylmalate dehydratase small subunit: leuD (LC1Hm_2005).
Step 3: 2-Methylmaleate => D-erythro-3-Methylmalate. 2-Methylmaleate + H2O <=> D-erythro-3-Methylmalate (R03898, EC 4.2.1.35). Catalysed by 3-isopropylmalate/(R)-2-methylmalate dehydratase large subunit: leuC; 3-isopropylmalate/(R)-2-methylmalate dehydratase small subunit: leuD.
Step 4: D-erythro-3-Methylmalate => 2-Oxobutanoate. 2-Oxobutanoate + CO2 + NADH + H+ <=> D-erythro-3-Methylmalate + NAD+ (R00994, EC 1.1.1.85). Catalysed by 3-isopropylmalate dehydrogenase: leuB (LC1Hm_2007).

[Leucine biosynthesis, 2-oxoisovalerate => 2-oxoisocaproate (module M00432, complete in this genome)]
Step 1: 3-Methyl-2-oxobutanoic acid + Acetyl-CoA => alpha-Isopropylmalate. alpha-Isopropylmalate + CoA <=> Acetyl-CoA + 3-Methyl-2-oxobutanoic acid + H2O (R01213, EC 2.3.3.13). Catalysed by 2-isopropylmalate synthase: leuA (LC1Hm_1998).
Step 2: alpha-Isopropylmalate <=> (2R,3S)-3-Isopropylmalate. alpha-Isopropylmalate <=> 2-Isopropylmaleate + H2O (R03968, EC 4.2.1.33). Catalysed by 3-isopropylmalate/(R)-2-methylmalate dehydratase large subunit: leuC; 3-isopropylmalate/(R)-2-methylmalate dehydratase small subunit: leuD. Then: (2R,3S)-3-Isopropylmalate <=> 2-Isopropylmaleate + H2O (R04001, EC 4.2.1.33). Catalysed by 3-isopropylmalate/(R)-2-methylmalate dehydratase large subunit: leuC; 3-isopropylmalate/(R)-2-methylmalate dehydratase small subunit: leuD.
Step 3: (2R,3S)-3-Isopropylmalate => 4-Methyl-2-oxopentanoate. (2R,3S)-3-Isopropylmalate + NAD+ <=> (2S)-2-Isopropyl-3-oxosuccinate + NADH + H+ (R04426, EC 1.1.1.85). Catalysed by 3-isopropylmalate dehydrogenase: leuB. Then: 4-Methyl-2-oxopentanoate + CO2 <=> (2S)-2-Isopropyl-3-oxosuccinate (R01652). Non-enzymatic.

[Further reactions]
- L-Threonine => 2-Oxobutanoate. L-Threonine <=> 2-Oxobutanoate + Ammonia (R00996, EC 4.3.1.19). Catalysed by threonine dehydratase: ilvA (LC1Hm_4092), ilvA (LC1Hm_0259).
- L-Leucine <=> 4-Methyl-2-oxopentanoate. L-Leucine + 2-Oxoglutarate <=> 4-Methyl-2-oxopentanoate + L-Glutamate (R01090, EC 2.6.1.42). Catalysed by branched-chain amino acid aminotransferase: ilvE, ilvE2.

[Modules complete in this genome]
- Valine/isoleucine biosynthesis, pyruvate => valine / 2-oxobutanoate => isoleucine (M00019)
- Isoleucine biosynthesis, pyruvate => 2-oxobutanoate (M00535)
- Isoleucine biosynthesis, threonine => 2-oxobutanoate => isoleucine (M00570)
- Leucine biosynthesis, 2-oxoisovalerate => 2-oxoisocaproate (M00432)
